L-homocysteine biosynthesis in Chloroceryle aenea

Class: Amino-acid biosynthesis. Proteins placed by automatic annotation (unreviewed entries).

Sub-pathway: L-homocysteine from S-adenosyl-L-homocysteine
Step 1 of 1: adenosylhomocysteinase (EC 3.13.2.1). Genes: Ahcya (CHLAEN_R04931, A0A7K9TNU2)
  S-adenosyl-L-homocysteine + H2O = L-homocysteine + adenosine [RHEA:21708]
